A KEGG organism pathway
Organism: Planococcus rifietoensis (Prokaryotes > Bacteria > Bacilli > Planococcus)
Projected from a reference pathway through KEGG orthologs, so not all of it need apply to this organism.

Reactions
  D-Fructose => D-Fructose 6-phosphate. ATP + D-Fructose <=> ADP + D-Fructose 6-phosphate (R00760, EC 2.7.1.4). Catalysed by fructokinase: AUC31_12880, AUC31_14605.
  D-Fructose 6-phosphate => D-Fructose 1,6-bisphosphate. ATP + D-Fructose 6-phosphate <=> ADP + D-Fructose 1,6-bisphosphate (R00756, EC 2.7.1.11). Catalysed by 6-phosphofructokinase 1: AUC31_03485.
  D-Fructose 1,6-bisphosphate => D-Fructose 6-phosphate. D-Fructose 1,6-bisphosphate + H2O <=> D-Fructose 6-phosphate + Orthophosphate (R00762, EC 3.1.3.11). Catalysed by fructose-1,6-bisphosphatase II: glpX (AUC31_14045); fructose-1,6-bisphosphatase III: AUC31_11540.
  D-Fructose 1,6-bisphosphate <=> D-Glyceraldehyde 3-phosphate. D-Fructose 1,6-bisphosphate <=> Glycerone phosphate + D-Glyceraldehyde 3-phosphate (R01068, EC 4.1.2.13). Catalysed by fructose-bisphosphate aldolase, class I: AUC31_05885; fructose-bisphosphate aldolase, class II: AUC31_14030, AUC31_15295.
  D-Glyceraldehyde 3-phosphate <=> Glycerone phosphate (R01015, EC 5.3.1.1). Catalysed by triosephosphate isomerase (TIM): tpiA (AUC31_04445).
  D-Fructose 1-phosphate <=> Glycerone phosphate + D-Glyceraldehyde (R02568, EC 4.1.2.13). Catalysed by fructose-bisphosphate aldolase, class I: AUC31_05885; fructose-bisphosphate aldolase, class II: AUC31_14030, AUC31_15295.
  D-Fructose 1-phosphate => D-Fructose 1,6-bisphosphate. ATP + D-Fructose 1-phosphate <=> ADP + D-Fructose 1,6-bisphosphate (R13203, EC 2.7.1.56). Catalysed by 1-phosphofructokinase: AUC31_01410.
  D-Fructose => D-Fructose 1-phosphate. Protein N(pi)-phospho-L-histidine + D-Fructose <=> Protein histidine + D-Fructose 1-phosphate (R03232, EC 2.7.1.202). Catalysed by fructose PTS system EIIBC or EIIC component: AUC31_01415.
  D-Sorbitol => Sorbitol 6-phosphate. Protein N(pi)-phospho-L-histidine + D-Sorbitol <=> Protein histidine + Sorbitol 6-phosphate (R05820, EC 2.7.1.198). Catalysed by glucitol/sorbitol PTS system EIIA component: AUC31_02140; glucitol/sorbitol PTS system EIIB component: AUC31_02145; glucitol/sorbitol PTS system EIIC component: AUC31_02150.
  D-Allose 6-phosphate <=> D-Allulose 6-phosphate (R09030, EC 5.3.1.6). Catalysed by ribose 5-phosphate isomerase B: AUC31_14085.
  L-Fucose => L-Fucono-1,5-lactone. L-Fucose + NAD+ <=> L-Fucono-1,5-lactone + NADH + H+ (R08926, EC 1.1.1.122). Catalysed by D-threo-aldose 1-dehydrogenase: AUC31_06395.
  D-Mannitol 1-phosphate <=> D-Fructose 6-phosphate. D-Mannitol 1-phosphate + NAD+ <=> D-Fructose 6-phosphate + NADH + H+ (R00758, EC 1.1.1.17). Catalysed by mannitol-1-phosphate 5-dehydrogenase: AUC31_15185.
  Mannitol => D-Mannitol 1-phosphate. Protein N(pi)-phospho-L-histidine + Mannitol <=> Protein histidine + D-Mannitol 1-phosphate (R02704, EC 2.7.1.197). Catalysed by mannitol PTS system EIICBA or EIICB component: AUC31_15175.

Compounds on the reference map, across all species
D-Fructose 6-phosphate; D-Fructose; GDP-mannose; Glycerone phosphate; D-Glyceraldehyde 3-phosphate; D-Mannose; (S)-Lactate; L-Sorbose; alpha-D-Glucose; D-Mannose 6-phosphate; GDP-L-fucose; D-Fructose 1,6-bisphosphate; Mannitol; (S)-Lactaldehyde; Mannan; L-Rhamnose; D-Glyceraldehyde; D-Mannose 1-phosphate; D-Mannitol 1-phosphate; beta-D-Fructose 2,6-bisphosphate; D-Sorbitol; L-Rhamnulose; GDP-D-mannuronate; L-Fucose; D-Fructose 1-phosphate; Sorbitol 6-phosphate; L-Fuculose 1-phosphate; L-Rhamnulose 1-phosphate; GDP-4-dehydro-6-deoxy-D-mannose; Fructan; D-Allose; L-Fuconate; L-Fuculose; (Alginate)n; L-Rhamnonate; L-Rhamnofuranose; 1,4-beta-D-Mannan; Sorbose 1-phosphate; D-Allose 6-phosphate; GDP-6-deoxy-D-talose; L-Fucose 1-phosphate; L-Rhamnono-1,4-lactone; GDP-6-deoxy-D-mannose; beta-D-Fructose 2-phosphate; 2-Dehydro-3-deoxy-L-fuconate; 2-Dehydro-3-deoxy-L-rhamnonate; (beta-D-Mannuronate)n; Oligouronide with 4-deoxy-alpha-L-erythro-hex-4-enopyranuronosyl group; ADP-mannose; 2-(alpha-D-Mannosyl)-3-phosphoglycerate; 2-O-(alpha-D-Mannosyl)-D-glycerate; L-Fucono-1,5-lactone; D-Allulose 6-phosphate; 2,4-Diketo-3-deoxy-L-fuconate; beta-L-Fucopyranose

The pathway described above: Fructose and mannose metabolism - Planococcus rifietoensis
KEGG pathway prt00051
Class: Metabolism > Carbohydrate metabolism

Related pathways
  Glycolysis / Gluconeogenesis; Galactose metabolism; Ascorbate and aldarate metabolism; Amino sugar and nucleotide sugar metabolism; Pyruvate metabolism
